# Lysine degradation - Acidianus ambivalens
KEGG pathway aamb00310
Organism: Acidianus ambivalens (Prokaryotes > Archaea > Thermoproteota > Acidianus)
Projected from a reference pathway through KEGG orthologs, so not all of it need apply to this organism.
Class: Metabolism > Amino acid metabolism

[Reactions]
- Acetoacetyl-CoA => Acetyl-CoA. 2 Acetyl-CoA <=> CoA + Acetoacetyl-CoA (R00238, EC 2.3.1.9). Catalysed by acetyl-CoA C-acetyltransferase: D1866_01430, D1866_05860.
- Enzyme N6-(dihydrolipoyl)lysine => Enzyme N6-(lipoyl)lysine. Enzyme N6-(dihydrolipoyl)lysine + NAD+ <=> Enzyme N6-(lipoyl)lysine + NADH + H+ (R07618, EC 1.8.1.4). Catalysed by dihydrolipoyl dehydrogenase: D1866_00490, D1866_03580, D1866_07330, D1866_10405.
